Polypeptide chain elongation in Falsiroseomonas bella

Class: Protein biosynthesis. Proteins placed by automatic annotation (unreviewed entries).

Other members. Genes: efp (DFH01_27080, A0A317F631)
